EMBL GEMs Nocardia jejuensis NBRC 103114: Anaplerotic Reactions
Organism: Nocardia jejuensis NBRC 103114
8 reactions and 8 genes.
The model file names no subsystems; reactions are grouped by the subsystem or pathway that their identifiers have in BiGG, VMH, KEGG or MetaCyc, so a group may be only a fragment of its pathway.

1. Isocitrate lyase (ICL), EC 4.1.3.1
   Isocitrate => Glyoxylate + Succinate  (cytosol)
   Genes: WP_067700918.1

2. Malate synthase (MALS), EC 2.3.3.9
   Acetyl-CoA + Glyoxylate + H2O => CoA + H+ + L-Malate  (cytosol)
   Genes: WP_067689545.1

3. Malic enzyme (NAD) (ME1), EC 1.1.1.39
   L-Malate + NAD+ => CO2 + NADH + Pyruvate  (cytosol)
   Genes: WP_067688185.1

4. Malic enzyme (NADP) (ME2), EC 1.1.1.40
   L-Malate + NADP+ => CO2 + NADPH + Pyruvate  (cytosol)
   Genes: WP_067688185.1

5. Inorganic diphosphatase (PPA), EC 3.6.1.1
   H2O + Diphosphate => H+ + 2 Phosphate  (cytosol)
   Genes: WP_067698010.1 or WP_067700870.1 or WP_067703952.1

6. Inorganic triphosphatase (PPA2), EC 3.6.1.25
   H2O + Inorganic triphosphate => H+ + Phosphate + Diphosphate  (cytosol)
   Genes: WP_067700870.1

7. Phosphoenolpyruvate carboxylase (PPC), EC 4.1.1.31
   CO2 + H2O + Phosphoenolpyruvate => H+ + Oxaloacetate + Phosphate  (cytosol)
   Genes: WP_084478985.1

8. Phosphoenolpyruvate carboxykinase (PPCK), EC 4.1.1.49
   ATP + Oxaloacetate => ADP + CO2 + Phosphoenolpyruvate  (cytosol)
   Genes: WP_067694893.1

Genes: WP_067700918.1, WP_067689545.1, WP_067688185.1, WP_067698010.1, WP_067700870.1, WP_067703952.1, WP_084478985.1, WP_067694893.1